# BnaC06g22430D targets

Organism: Brassica napus
Source: PlantRegMap
Method: promoter motif matches that lie in conserved elements or pass the FunTFBS conservation filter

Targets with a functional binding site (FunTFBS) (957):
BnaA01g00580D, BnaA01g00960D, BnaA01g01680D, BnaA01g01780D, BnaA01g01790D, BnaA01g01980D, BnaA01g01990D, BnaA01g02370D, BnaA01g02530D, BnaA01g03110D, BnaA01g03510D, BnaA01g04700D, BnaA01g05510D, BnaA01g05670D, BNAA01G06990D, BNAA01G07090D, BnaA01g08260D, BnaA01g10050D, BnaA01g12450D, BnaA01g12540D, BnaA01g13330D, BnaA01g14470D, BnaA01g14480D, BnaA01g14850D, BnaA01g15590D,
BnaA01g16440D, BnaA01g17560D, BnaA01g19090D, BnaA01g19160D, BnaA01g20610D, BnaA01g22970D, BnaA01g24690D, BnaA01g26310D, BnaA01g27090D, BnaA01g27470D, BnaA01g27480D, BnaA01g28350D, BnaA01g29610D, BnaA01g29630D, BnaA01g32140D, BnaA01g33280D, BnaA01g34020D, BnaA01g34480D, BnaA01g34710D, BnaA01g37130D, BnaA02g00780D, BnaA02g01580D, BnaA02g01660D, BnaA02g01890D, BNAA02G02650D,
BnaA02g03190D, BnaA02g03510D, BnaA02g05540D, BnaA02g06860D, BnaA02g06870D, BnaA02g07850D, BnaA02g08940D, BnaA02g11680D, BnaA02g14660D, BnaA02g16970D, BnaA02g17450D, BnaA02g19630D, BnaA02g21130D, BnaA02g21960D, BnaA02g23010D, BnaA02g24310D, BnaA02g26080D, BnaA02g29000D, BnaA02g30450D, BnaA02g34350D, BnaA02g34890D, BnaA02g36850D, BnaA03g01250D, BnaA03g03180D, BnaA03g03400D,
BnaA03g04180D, BnaA03g04200D, BNAA03G07400D, BnaA03g08310D, BnaA03g08700D, BnaA03g09170D, BnaA03g13070D, BnaA03g13240D, BNAA03G13370D, BnaA03g13660D, BnaA03g14720D, BnaA03g14740D, BnaA03g15120D, BnaA03g15760D, BnaA03g17840D, BNAA03G18410D, BnaA03g19350D, BnaA03g19840D, BnaA03g21860D, BnaA03g23500D, BnaA03g24350D, BnaA03g24640D, BnaA03g24920D, BnaA03g25540D, BnaA03g26050D,
BnaA03g26540D, BnaA03g26760D, BnaA03g29700D, BnaA03g30620D, BnaA03g31680D, BnaA03g33730D, BnaA03g34350D, BnaA03g36210D, BnaA03g36220D, BnaA03g37200D, BnaA03g37390D, BnaA03g37460D, BnaA03g37720D, BNAA03G38860D, BNAA03G41040D, BnaA03g41980D, BnaA03g43130D, BnaA03g44100D, BnaA03g44400D, BnaA03g46540D, BnaA03g47010D, BnaA03g47520D, BnaA03g47530D, BnaA03g47560D, BnaA03g48040D,
BNAA03G50790D, BnaA03g52010D, BnaA03g52520D, BnaA03g52950D, BnaA03g56110D, BnaA03g56490D, BnaA03g56710D, BnaA03g57280D, BnaA03g57960D, BNAA03G58470D, BnaA04g01050D, BnaA04g02530D, BnaA04g03980D, BnaA04g04010D, BnaA04g04280D, BnaA04g07250D, BnaA04g07760D, BnaA04g08170D, BnaA04g10530D, BnaA04g10710D, BnaA04g10820D, BnaA04g11900D, BnaA04g12590D, BnaA04g12670D, BnaA04g13630D,
BnaA04g13810D, BNAA04G13820D, BnaA04g13890D, BnaA04g14860D, BnaA04g18890D, BnaA04g18900D, BnaA04g19200D, BnaA04g19860D, BnaA04g20890D, BnaA04g21870D, BnaA04g23010D, BnaA04g23020D, BnaA04g23290D, BnaA04g23730D, BnaA04g23780D, BnaA04g24360D, BnaA04g24910D, BnaA04g25480D, BnaA04g26090D, BnaA04g26190D, BnaA04g26460D, BnaA04g26750D, BnaA04g26780D, BnaA04g28820D, BnaA04g29310D,
BnaA04g29610D, BnaA05g00500D, BnaA05g01090D, BnaA05g01510D, BnaA05g01520D, BnaA05g02420D, BnaA05g10040D, BnaA05g10580D, BnaA05g10920D, BnaA05g11530D, BnaA05g12320D, BnaA05g12410D, BnaA05g12500D, BnaA05g12510D, BnaA05g12950D, BnaA05g13060D, BnaA05g13640D, BnaA05g17460D, BnaA05g21210D, BnaA05g21250D, BnaA05g23070D, BnaA05g23550D, BnaA05g23580D, BnaA05g24020D, BnaA05g25320D,
BnaA05g25330D, BnaA05g25740D, BnaA05g26030D, BnaA05g27490D, BnaA05g27640D, BnaA05g29640D, BnaA05g31090D, BnaA05g32730D, BnaA05g34100D, BnaA05g34600D, BnaA05g34620D, BnaA05g35030D, BnaA05g35240D, BnaA05g35250D, BnaA05g35730D, BnaA05g36520D, BnaA05g37000D, BnaA06g00210D, BnaA06g02810D, BnaA06g07140D, BnaA06g08600D, BnaA06g10060D, BnaA06g11250D, BnaA06g12770D, BNAA06G13440D,
BNAA06G14220D, BNAA06G14310D, BnaA06g14320D, BnaA06g14580D, BnaA06g14750D, BnaA06g16070D, BnaA06g16140D, BnaA06g16600D, BnaA06g19760D, BnaA06g20620D, BnaA06g21300D, BnaA06g21870D, BnaA06g22190D, BnaA06g23490D, BnaA06g23500D, BnaA06g24040D, BNAA06G24050D, BnaA06g24190D, BnaA06g24200D, BnaA06g24680D, BnaA06g25440D, BnaA06g25550D, BnaA06g25660D, BnaA06g26010D, BnaA06g26450D,
BnaA06g26460D, BnaA06g27280D, BnaA06g27700D, BnaA06g28530D, BnaA06g32250D, BnaA06g32320D, BnaA06g32520D, BnaA06g32530D, BnaA06g33610D, BnaA06g34000D, BnaA06g36320D, BnaA06g36350D, BnaA06g37010D, BnaA07g00480D, BnaA07g01020D, BnaA07g01030D, BnaA07g03060D, BnaA07g04120D, BnaA07g04280D, BnaA07g05020D, BnaA07g05390D, BnaA07g05600D, BnaA07g05940D, BnaA07g06010D, BnaA07g06900D,
BnaA07g07190D, BnaA07g07200D, BnaA07g07560D, BnaA07g07570D, BnaA07g08440D, BnaA07g08940D, BnaA07g11780D, BnaA07g14290D, BnaA07g14930D, BnaA07g15260D, BnaA07g16140D, BnaA07g16200D, BnaA07g16420D, BnaA07g16750D, BnaA07g19590D, BnaA07g22980D, BnaA07g23320D, BnaA07g23830D, BnaA07g24230D, BnaA07g26960D, BnaA07g26970D, BnaA07g27120D, BnaA07g27380D, BnaA07g28220D, BnaA07g28350D,
BnaA07g29180D, BnaA07g29190D, BnaA07g29620D, BnaA07g29770D, BnaA07g30260D, BnaA07g30450D, BnaA07g31140D, BnaA07g31350D, BNAA07G31700D, BnaA07g31810D, BnaA07g32320D, BNAA07G33880D, BnaA07g34830D, BnaA07g35150D, BnaA07g37520D, BnaA07g37920D, BnaA08g00380D, BnaA08g01220D, BnaA08g03260D, BnaA08g04470D, BnaA08g04820D, BnaA08g05210D, BnaA08g05340D, BnaA08g07400D, BnaA08g07690D,
BnaA08g07940D, BnaA08g11060D, BnaA08g11690D, BnaA08g11770D, BnaA08g12240D, BnaA08g13240D, BnaA08g14420D, BnaA08g14690D, BnaA08g15690D, BnaA08g15980D, BnaA08g17160D, BnaA08g19690D, BnaA08g19870D, BnaA08g22150D, BnaA08g22780D, BnaA08g22910D, BnaA08g23510D, BnaA08g23520D, BnaA08g25060D, BnaA08g25070D, BnaA08g25990D, BnaA08g27880D, BnaA08g28060D, BnaA08g28700D, BnaA08g28710D,
BnaA08g29050D, BnaA08g29440D, BnaA08g29920D, BnaA08g30570D, BnaA09g00170D, BnaA09g00250D, BnaA09g01040D, BnaA09g01050D, BNAA09G01150D, BnaA09g02110D, BnaA09g04290D, BnaA09g04780D, BnaA09g04840D, BnaA09g07030D, BnaA09g09260D, BnaA09g09310D, BnaA09g09530D, BnaA09g09720D, BnaA09g11050D, BnaA09g11260D, BnaA09g11690D, BnaA09g15400D, BnaA09g15970D, BnaA09g16930D, BnaA09g22380D,
BnaA09g24370D, BnaA09g24620D, BnaA09g24720D, BnaA09g24910D, BnaA09g25260D, BnaA09g26010D, BNAA09G26200D, BnaA09g26900D, BnaA09g28830D, BnaA09g29270D, BnaA09g31450D, BnaA09g31480D, BnaA09g32460D, BNAA09G35810D, BnaA09g35930D, BnaA09g37290D, BnaA09g40560D, BnaA09g40570D, BnaA09g40720D, BnaA09g41390D, BnaA09g41840D, BnaA09g41900D, BnaA09g42890D, BnaA09g43450D, BnaA09g43630D,
BnaA09g45970D, BnaA09g47480D, BnaA09g47490D, BnaA09g48440D, BnaA09g48480D, BnaA09g49210D, BnaA09g50940D, BnaA09g50980D, BnaA10g00280D, BnaA10g00460D, BnaA10g01350D, BnaA10g01620D, BnaA10g01770D, BnaA10g02330D, BnaA10g03380D, BnaA10g04840D, BnaA10g05810D, BnaA10g05830D, BnaA10g06770D, BnaA10g07180D, BnaA10g07440D, BnaA10g07880D, BnaA10g08410D, BnaA10g08850D, BnaA10g09860D,
BnaA10g10520D, BnaA10g12730D, BnaA10g12940D, BnaA10g13680D, BnaA10g14280D, BnaA10g16490D, BnaA10g18300D, BnaA10g20860D, BnaA10g21760D, BnaA10g21770D, BnaA10g22800D, BnaA10g23730D, BnaA10g25000D, BnaA10g26220D, BnaA10g26930D, BnaA10g27220D, BnaA10g27230D, BnaA10g29220D, BNAA10G29610D, BnaA10g29620D, BnaAnng00870D, BnaAnng00880D, BnaAnng03740D, BnaAnng05720D, BNAANNG06500D,
BnaAnng07030D, BnaAnng10600D, BnaAnng11640D, BnaAnng12350D, BnaAnng12480D, BnaAnng12520D, BnaAnng15490D, BnaAnng16340D, BnaAnng20870D, BnaAnng21240D, BnaAnng21250D, BnaAnng23660D, BnaAnng24480D, BnaAnng25690D, BnaAnng27350D, BnaAnng27520D, BnaAnng27580D, BnaAnng28510D, BnaAnng29010D, BnaAnng29420D, BnaAnng29430D, BnaAnng29770D, BnaAnng31490D, BnaAnng32650D, BnaAnng32850D,
BnaAnng33260D, BnaAnng36700D, BnaAnng36710D, BnaAnng38600D, BnaAnng38870D, BnaAnng39160D, BNAANNG40190D, BnaC01g00370D, BnaC01g00680D, BnaC01g01570D, BNAC01G01990D, BnaC01g02770D, BnaC01g02910D, BnaC01g02920D, BnaC01g03120D, BnaC01g03130D, BnaC01g03630D, BnaC01g03790D, BnaC01g04340D, BnaC01g04370D, BnaC01g04780D, BnaC01g06170D, BnaC01g06220D, BNAC01G08410D, BNAC01G08560D,
BnaC01g09810D, BnaC01g10130D, BnaC01g10140D, BnaC01g11850D, BnaC01g14180D, BnaC01g16050D, BnaC01g17010D, BnaC01g17040D, BnaC01g17050D, BnaC01g17490D, BnaC01g18530D, BnaC01g18800D, BnaC01g19630D, BNAC01G20890D, BnaC01g21910D, BnaC01g22850D, BnaC01g23010D, BnaC01g26740D, BnaC01g30070D, BnaC01g33880D, BnaC01g34240D, BnaC01g34520D, BnaC01g35950D, BnaC01g37230D, BnaC01g37240D,
BnaC01g37760D, BnaC01g38360D, BnaC01g39060D, BnaC01g40570D, BNAC01G41760D, BnaC01g42730D, BnaC01g43040D, BnaC01g43870D, BnaC01g44130D, BnaC01g44400D, BnaC01g44810D, BnaC02g01490D, BnaC02g02310D, BnaC02g02810D, BnaC02g02820D, BnaC02g03470D, BnaC02g03850D, BnaC02g04700D, BnaC02g06610D, BnaC02g06760D, BnaC02g10900D, BnaC02g10940D, BnaC02g12870D, BnaC02g14400D, BnaC02g14410D,
BnaC02g16070D, BnaC02g22060D, BnaC02g22770D, BnaC02g22930D, BnaC02g23520D, BnaC02g24720D, BnaC02g26920D, BnaC02g29100D, BnaC02g29690D, BnaC02g34140D, BnaC02g34790D, BnaC02g36690D, BnaC02g36830D, BnaC02g38780D, BnaC02g42220D, BnaC02g43440D, BnaC02g43850D, BnaC02g46320D, BnaC02g47130D, BnaC02g47450D, BnaC03g04590D, BnaC03g04830D, BnaC03g04970D, BnaC03g05780D, BnaC03g05790D,
BnaC03g06940D, BnaC03g08890D, BnaC03g09370D, BnaC03g09830D, BnaC03g09890D, BnaC03g10130D, BnaC03g10320D, BnaC03g10570D, BnaC03g10790D, BnaC03g11030D, BnaC03g11480D, BnaC03g15270D, BNAC03G16050D, BnaC03g16190D, BnaC03g16550D, BnaC03g17770D, BnaC03g18140D, BnaC03g21300D, BnaC03g21380D, BnaC03g23170D, BnaC03g23800D, BnaC03g26430D, BnaC03g28960D, BnaC03g29230D, BnaC03g29960D,
BnaC03g34940D, BnaC03g37850D, BnaC03g38830D, BnaC03g38910D, BnaC03g39230D, BnaC03g40700D, BnaC03g42060D, BnaC03g43500D, BnaC03g43810D, BnaC03g45850D, BnaC03g48070D, BnaC03g49090D, BnaC03g49180D, BnaC03g49190D, BnaC03g49670D, BnaC03g52250D, BnaC03g56630D, BnaC03g59520D, BnaC03g60350D, BnaC03g61380D, BnaC03g62520D, BnaC03g65320D, BnaC03g65910D, BnaC03g66580D, BnaC03g67530D,
BNAC03G68110D, BnaC03g68210D, BnaC03g69200D, BnaC03g69210D, BnaC03g70700D, BnaC03g70780D, BnaC03g71220D, BnaC03g72980D, BnaC03g73670D, BnaC03g74230D, BnaC03g76360D, BnaC03g77120D, BnaC03g78170D, BnaC04g00640D, BnaC04g01070D, BnaC04g02150D, BnaC04g02910D, BnaC04g06100D, BnaC04g08730D, BnaC04g08740D, BnaC04g09630D, BnaC04g12300D, BnaC04g14770D, BnaC04g14880D, BnaC04g16710D,
BnaC04g17620D, BnaC04g20660D, BnaC04g22370D, BnaC04g26090D, BnaC04g26460D, BnaC04g27900D, BnaC04g28450D, BnaC04g30020D, BnaC04g32800D, BnaC04g33210D, BnaC04g33800D, BnaC04g35880D, BnaC04g36110D, BnaC04g36180D, BnaC04g42060D, BnaC04g42720D, BNAC04G43590D, BnaC04g44260D, BnaC04g46360D, BnaC04g46370D, BnaC04g47070D, BnaC04g47110D, BnaC04g47200D, BnaC04g47560D, BnaC04g48170D,
BnaC04g50490D, BnaC04g51630D, BnaC04g51940D, BnaC04g52570D, BnaC04g54380D, BnaC04g54470D, BnaC04g54480D, BnaC04g55380D, BnaC04g56150D, BnaC04g56620D, BnaC05g00370D, BnaC05g00520D, BnaC05g01620D, BnaC05g01850D, BnaC05g03130D, BnaC05g03360D, BnaC05g03680D, BnaC05g03980D, BnaC05g05180D, BnaC05g05540D, BnaC05g06770D, BnaC05g07170D, BnaC05g07180D, BnaC05g07810D, BNAC05G11680D,
BnaC05g12050D, BnaC05g14290D, BnaC05g14720D, BnaC05g15590D, BnaC05g16990D, BnaC05g17590D, BnaC05g18020D, BnaC05g22350D, BNAC05G23200D, BnaC05g23530D, BnaC05g24090D, BnaC05g24260D, BnaC05g25250D, BNAC05G26930D, BnaC05g30110D, BnaC05g34120D, BnaC05g34130D, BnaC05g34170D, BnaC05g36510D, BnaC05g37250D, BnaC05g38110D, BnaC05g39770D, BnaC05g40060D, BnaC05g41650D, BnaC05g42350D,
BnaC05g42360D, BnaC05g43960D, BnaC05g43970D, BnaC05g44500D, BnaC05g47070D, BnaC05g48030D, BnaC05g48600D, BnaC05g49350D, BnaC05g49650D, BnaC05g49950D, BnaC06g03630D, BnaC06g04090D, BnaC06g05420D, BnaC06g08210D, BnaC06g09860D, BnaC06g11040D, BnaC06g12020D, BnaC06g12130D, BnaC06g12530D, BnaC06g12900D, BnaC06g14250D, BnaC06g15760D, BnaC06g16250D, BnaC06g16260D, BnaC06g17370D,
BnaC06g18840D, BnaC06g19790D, BnaC06g20320D, BnaC06g26020D, BnaC06g26410D, BnaC06g27070D, BnaC06g29440D, BnaC06g29450D, BnaC06g30360D, BnaC06g30880D, BnaC06g32350D, BnaC06g32970D, BNAC06G33710D, BNAC06G35550D, BnaC06g35690D, BnaC06g36770D, BnaC06g36880D, BnaC06g37690D, BnaC06g38510D, BnaC06g39510D, BnaC06g39740D, BnaC06g41010D, BnaC06g42540D, BNAC07G00210D, BnaC07g00560D,
BnaC07g01380D, BnaC07g03660D, BnaC07g05160D, BnaC07g05510D, BnaC07g06560D, BnaC07g06930D, BnaC07g07150D, BnaC07g07290D, BnaC07g09400D, BNAC07G11000D, BnaC07g12470D, BnaC07g14010D, BnaC07g15730D, BNAC07G17630D, BnaC07g24120D, BnaC07g24660D, BnaC07g29710D, BnaC07g29960D, BnaC07g30500D, BnaC07g31060D, BnaC07g31950D, BnaC07g33560D, BnaC07g34400D, BnaC07g36250D, BnaC07g37550D,
BnaC07g38820D, BnaC07g39190D, BnaC07g39810D, BNAC07G40320D, BnaC07g43260D, BNAC07G43780D, BnaC07g45150D, BnaC07g49060D, BnaC07g49070D, BnaC07g50110D, BnaC08g00970D, BnaC08g01870D, BnaC08g01880D, BnaC08g02310D, BnaC08g05160D, BnaC08g05420D, BnaC08g06360D, BnaC08g09180D, BnaC08g09760D, BnaC08g12230D, BnaC08g15140D, BnaC08g15150D, BnaC08g17020D, BnaC08g17030D, BnaC08g17770D,
BnaC08g18670D, BnaC08g20830D, BnaC08g21620D, BnaC08g23330D, BnaC08g27310D, BnaC08g27420D, BnaC08g28790D, BnaC08g29030D, BnaC08g29040D, BnaC08g31010D, BnaC08g32720D, BnaC08g33220D, BnaC08g33450D, BnaC08g33470D, BNAC08G34010D, BnaC08g34330D, BnaC08g34390D, BnaC08g35370D, BNAC08G36260D, BnaC08g41760D, BnaC08g41770D, BnaC08g42690D, BnaC08g43220D, BnaC08g43510D, BnaC08g43520D,
BnaC08g43530D, BnaC08g43540D, BnaC08g44260D, BnaC08g45710D, BnaC08g45720D, BnaC08g45780D, BNAC08G47370D, BnaC08g47620D, BnaC08g48410D, BnaC08g50010D, BnaC09g00190D, BnaC09g00300D, BnaC09g00760D, BnaC09g01250D, BnaC09g01280D, BnaC09g04250D, BnaC09g04380D, BNAC09G06720D, BnaC09g09490D, BnaC09g09570D, BnaC09g12730D, BnaC09g13660D, BnaC09g13730D, BnaC09g17270D, BnaC09g17480D,
BnaC09g17930D, BnaC09g18020D, BnaC09g20010D, BnaC09g24760D, BnaC09g26240D, BNAC09G27330D, BnaC09g28410D, BNAC09G29020D, BNAC09G29030D, BnaC09g29820D, BnaC09g30590D, BnaC09g32300D, BnaC09g33660D, BnaC09g35080D, BnaC09g35410D, BnaC09g35420D, BnaC09g36190D, BnaC09g41370D, BnaC09g41830D, BNAC09G44880D, BnaC09g46050D, BnaC09g46060D, BnaC09g46310D, BNAC09G46320D, BnaC09g47360D,
BnaC09g48740D, BnaC09g49920D, BnaC09g50010D, BnaC09g50080D, BnaC09g50530D, BNAC09G51790D, BnaC09g53220D, BnaCnng00150D, BnaCnng01340D, BnaCnng01910D, BnaCnng03040D, BnaCnng03220D, BnaCnng03550D, BnaCnng03560D, BnaCnng03710D, BnaCnng05510D, BnaCnng07720D, BnaCnng08700D, BnaCnng09450D, BnaCnng10530D, BnaCnng13310D, BnaCnng13750D, BnaCnng13950D, BnaCnng13970D, BnaCnng15140D,
BnaCnng15540D, BnaCnng18410D, BnaCnng23930D, BnaCnng25290D, BnaCnng27460D, BnaCnng28280D, BnaCnng28290D, BnaCnng29110D, BnaCnng31250D, BnaCnng31630D, BnaCnng33690D, BNACNNG34690D, BnaCnng35820D, BnaCnng38070D, BnaCnng41210D, BnaCnng42010D, BnaCnng43250D, BnaCnng48630D, BnaCnng50890D, BnaCnng50900D, BnaCnng52300D, BnaCnng54090D, BnaCnng60870D, BNACNNG61470D, BnaCnng61810D,
BnaCnng62010D, BnaCnng63830D, BnaCnng66110D, BnaCnng76550D, BnaUnng01690D, BnaUnng03450D, BnaUnng04360D
